# B cell receptor signaling pathway - Bos taurus (cow)
KEGG pathway bta04662
Organism: Bos taurus (cow) (Eukaryotes > Animals > Mammals > Artiodactyla)
Projected from a reference pathway through KEGG orthologs, so not all of it need apply to this organism.
Class: Organismal Systems > Immune system

B cells are an important component of adaptive immunity. They produce and secrete millions of different antibody molecules, each of which recognizes a different (foreign) antigen. The B cell receptor (BCR) is an integral membrane protein complex that is composed of two immunoglobulin (Ig) heavy chains, two Ig light chains and two heterodimers of Ig-alpha and Ig-beta. After BCR ligation by antigen, three main protein tyrosine kinases (PTKs) -the SRC-family kinase LYN, SYK and the TEC-family kinase BTK- are activated. Phosphatidylinositol 3-kinase (PI3K) and phospholipase C-gamma 2 (PLC-gamma 2) are important downstream effectors of BCR signalling. This signalling ultimately results in the expression of immediate early genes that further activate the expression of other genes involved in B cell proliferation, differentiation and Ig production as well as other processes.

Interactions and regulation (reference wiring, genes placed by orthology)
  Key: -> activation, -| inhibition, => induced expression, =| repressed expression, --- binding, -+- dissociation, ..> indirect effect, -/- lost interaction, ... state change.
  100300716 [IGH] group (100300716 [IGH], 100300806 [IGH], 104968484 [IGH], 524810 [IGH]) -> LYN
  LYN phosphorylates CD79A, CD79B, BTK, SYK and CD19
  LYN -> DAPP1 (phosphorylation)
  LYN -> BANK1
  SYK phosphorylates BLNK and PLCG2
  SYK -> PIK3AP1 (phosphorylation)
  BLNK --- BTK; GRB2
  BTK phosphorylates PLCG2
  PLCG2 --- BLNK
  PLCG2 is linked to RASGRP3 and PRKCB via Diacylglycerol
  PLCG2 -> D-myo-Inositol 1,4,5-trisphosphate
  PRKCB -> CARD11 (phosphorylation)
  RASGRP3 -> HRAS group (HRAS, KRAS, NRAS, 100847184 [HRAS])
  HRAS group ..> FOS/JUN
  HRAS group -> RAF1
  RAF1 -> MAP2K1/MAP2K2/101905399 [MAP2K1] (phosphorylation)
  MAP2K1/MAP2K2/101905399 [MAP2K1] -> MAPK1/MAPK3 (phosphorylation)
  MAPK1/MAPK3 -> FOS/JUN (phosphorylation)
  GRB2 --- SOS2/SOS1
  SOS2/SOS1 -> RASGRP3
  PIK3AP1 --- PIK3CA group (PIK3CA, PIK3CD, PIK3CB, PIK3CG, PIK3R1, PIK3R2, PIK3R3, PIK3R5)
  PIK3CA group is linked to AKT3/AKT1/AKT2 via Phosphatidylinositol-3,4,5-trisphosphate
  AKT3/AKT1/AKT2 -| GSK3B (phosphorylation)
  AKT3/AKT1/AKT2 phosphorylates the complex of IKBKB + IKBKG + CHUK
  DAPP1 -> RAC1/RAC2/RAC3
  BANK1 --- PLCG2
  CD19 -> PIK3CA group; VAV2/VAV3/VAV1
  PTPN6 --- LILRA4 group (LILRA4, 100336589 [LILR], 100852077 [LILR], 101907857 [LILR], 107131323 [LILR], 112441494 [LILR], 112442414 [LILR], 112445498 [LILR], 112445615 [LILR], 132342123 [LILR], 407171 [LILR], 510520 [LILR], 618416 [LILR], 619159 [LILR], 783134 [LILR], 790181 [LILR], 790255 [LILR]); CD22; CD72
  PTPN6 -| BTK; SYK (dephosphorylation)
  BLK --- BANK1
  BLK -> PLCG2 (phosphorylation)
  VAV2/VAV3/VAV1 --- BLNK
  VAV2/VAV3/VAV1 -> RAC1/RAC2/RAC3
  Calcium cation -> PPP3CA group (PPP3CA, PPP3CC, PPP3CB, PPP3R1, PPP3R2)
  PPP3CA group dephosphorylates NFATC2/NFATC1/NFATC3
  INPP5D/INPPL1 --- FCGR2B
  INPP5D/INPPL1 -| Phosphatidylinositol-3,4,5-trisphosphate (dephosphorylation)
  the complex of MALT1 + BCL10 + CARD11 -> IKBKG (ubiquitination)
  IKBKB phosphorylates NFKBIB/NFKBIA/NFKBIE
  NFKBIB/NFKBIA/NFKBIE -+- NFKB1/RELA

Genes
  PIK3CA (282306): phosphatidylinositol 4,5-bisphosphate 3-kinase catalytic subunit alpha isoform [K00922; EC 2.7.1.153]
  PIK3CD (504531): phosphatidylinositol 4,5-bisphosphate 3-kinase catalytic subunit delta isoform [K00922; EC 2.7.1.153]
  PIK3CB (517948): phosphatidylinositol 4,5-bisphosphate 3-kinase catalytic subunit beta isoform [K00922; EC 2.7.1.153]
  PIK3CG (530001): phosphatidylinositol 4,5-bisphosphate 3-kinase catalytic subunit gamma isoform [K00922; EC 2.7.1.153]
  NFKB1 (616115): nuclear factor NF-kappa-B p105 subunit [K02580]
  NFKBIB (525408): NF-kappa-B inhibitor beta [K02581]
  PIK3R1 (282307): phosphatidylinositol 3-kinase regulatory subunit alpha [K02649]
  PIK3R2 (282308): phosphatidylinositol 3-kinase regulatory subunit beta [K02649]
  PIK3R3 (286865): phosphatidylinositol 3-kinase regulatory subunit gamma [K02649]
  PIK3R5 (614838): phosphoinositide 3-kinase regulatory subunit 5 isoform X3 [K02649]
  HRAS (100298939): GTPase HRas isoform 1 [K02833]
  100847184: GTPase HRas-like [K02833]
  GSK3B (790875): glycogen synthase kinase-3 beta [K03083; EC 2.7.11.26]
  INPP5D (507329): phosphatidylinositol 3,4,5-trisphosphate 5-phosphatase 1 [K03084; EC 3.1.3.86]
  SOS2 (100138040): son of sevenless homolog 2 [K03099]
  SOS1 (537682): son of sevenless homolog 1 isoform X1 [K03099]
  CR2 (407126): complement receptor type 2 precursor [K04012]
  PPP3CA (286852): protein phosphatase 3 catalytic subunit alpha [K04348; EC 3.1.3.16]
  PPP3CC (533527): serine/threonine-protein phosphatase 2B catalytic subunit gamma isoform [K04348; EC 3.1.3.16]
  PPP3CB (790867): serine/threonine-protein phosphatase 2B catalytic subunit beta isoform [K04348; EC 3.1.3.16]
  GRB2 (535298): growth factor receptor-bound protein 2 [K04364]
  RAF1 (521196): RAF proto-oncogene serine/threonine-protein kinase [K04366; EC 2.7.11.1]
  101905399: LOW QUALITY PROTEIN: dual specificity mitogen-activated protein kinase kinase 1-like [K04368; EC 2.7.12.2]
  MAP2K1 (533199): dual specificity mitogen-activated protein kinase kinase 1 [K04368; EC 2.7.12.2]
  MAP2K2 (510434): dual specificity mitogen-activated protein kinase kinase 2 [K04369; EC 2.7.12.2]
  MAPK1 (327672): mitogen-activated protein kinase 1 [K04371; EC 2.7.11.24]
  MAPK3 (531391): mitogen-activated protein kinase 3 [K04371; EC 2.7.11.24]
  FOS (280795): protein c-Fos [K04379]
  RAC1 (281440): ras-related C3 botulinum toxin substrate 1 [K04392]
  NFATC1 (511224): nuclear factor of activated T-cells, cytoplasmic 1 [K04446]
  JUN (280831): transcription factor Jun [K04448]
  AKT3 (100137872): RAC-gamma serine/threonine-protein kinase [K04456; EC 2.7.11.1]
  AKT1 (280991): RAC-alpha serine/threonine-protein kinase [K04456; EC 2.7.11.1]
  AKT2 (534923): RAC-beta serine/threonine-protein kinase [K04456; EC 2.7.11.1]
  CHUK (281073): inhibitor of nuclear factor kappa-B kinase subunit alpha [K04467; EC 2.7.11.10]
  NFKBIA (282291): NF-kappa-B inhibitor alpha [K04734]
  RELA (508233): transcription factor p65 [K04735]
  PTPN6 (512312): tyrosine-protein phosphatase non-receptor type 6 [K05697; EC 3.1.3.48]
  VAV2 (515718): guanine nucleotide exchange factor VAV2 isoform X1 [K05730]
  VAV3 (521961): guanine nucleotide exchange factor VAV3 isoform X1 [K05730]
  VAV1 (617345): proto-oncogene vav [K05730]
  LYN (534996): tyrosine-protein kinase Lyn [K05854; EC 2.7.10.2]
  SYK (515515): tyrosine-protein kinase SYK [K05855; EC 2.7.10.2]
  PLCG2 (100337091): 1-phosphatidylinositol 4,5-bisphosphate phosphodiesterase gamma-2 [K05859; EC 3.1.4.11]
  NFKBIE (506727): NF-kappa-B inhibitor epsilon [K05872]
  PPP3R1 (282321): calcineurin subunit B type 1 [K06268]
  PPP3R2 (617585): calcineurin subunit B type 2 [K06268]
  CD19 (517359): B-lymphocyte antigen CD19 precursor [K06465]
  CD22 (514582): B-cell receptor CD22 isoform X2 [K06467]
  CD72 (783725): B-cell differentiation antigen CD72 isoform X1 [K06504]
  CD79A (281674): B-cell antigen receptor complex-associated protein alpha chain precursor [K06506]
  CD79B (509801): B-cell antigen receptor complex-associated protein beta chain isoform X2 [K06507]
  CD81 (511435): CD81 antigen [K06508]
  100336589: leukocyte immunoglobulin-like receptor subfamily A member 5 [K06512]
  100852077: leukocyte immunoglobulin-like receptor subfamily A member 5 isoform X1 [K06512]
  101907857: leukocyte immunoglobulin-like receptor subfamily A member 6 isoform X1 [K06512]
  107131323: leukocyte immunoglobulin-like receptor subfamily B member 3 isoform X3 [K06512]
  112441494: leukocyte immunoglobulin-like receptor subfamily B member 3 isoform X1 [K06512]
  112442414: leukocyte immunoglobulin-like receptor subfamily A member 6 [K06512]
  112445498: LOW QUALITY PROTEIN: leukocyte immunoglobulin-like receptor subfamily A member 6 [K06512]
  112445615: leukocyte immunoglobulin-like receptor subfamily A member 6 [K06512]
  132342123: leukocyte immunoglobulin-like receptor subfamily B member 3 [K06512]
  407171: Fc gamma 2 receptor precursor [K06512]
  510520: LOW QUALITY PROTEIN: leukocyte immunoglobulin-like receptor subfamily A member 6 [K06512]
  618416: leukocyte immunoglobulin-like receptor subfamily B member 5 isoform X1 [K06512]
  619159: leukocyte immunoglobulin-like receptor subfamily A member 2 isoform X1 [K06512]
  783134: LOW QUALITY PROTEIN: leukocyte immunoglobulin-like receptor subfamily A member 6 [K06512]
  LILRA4 (790068): leukocyte immunoglobulin-like receptor, subfamily A (with TM domain), member 4 precursor [K06512]
  790181: leukocyte immunoglobulin-like receptor subfamily A member 6 isoform X1 [K06512]
  790255: leukocyte immunoglobulin-like receptor subfamily B member 3 isoform X2 [K06512]
  100300716: immunoglobulin heavy variable 4-38-2 [K06856]
  100300806: immunoglobulin heavy variable 4-59 isoform X1 [K06856]
  104968484: immunoglobulin heavy variable 4-59 [K06856]
  524810: IgM precursor [K06856]
  IKBKB (281854): inhibitor of nuclear factor kappa-B kinase subunit beta [K07209; EC 2.7.11.10]
  IKBKG (281855): NF-kappa-B essential modulator [K07210]
  CARD11 (515377): caspase recruitment domain-containing protein 11 [K07367]
  BCL10 (540824): B-cell lymphoma/leukemia 10 [K07368]
  MALT1 (504994): mucosa-associated lymphoid tissue lymphoma translocation protein 1 isoform X1 [K07369; EC 3.4.22.-]
  BTK (533459): tyrosine-protein kinase BTK [K07370; EC 2.7.10.2]
  BLNK (510393): B-cell linker protein [K07371]
  KRAS (541140): GTPase KRas [K07827]
  NRAS (506322): GTPase NRas [K07828]
  RAC2 (327671): ras-related C3 botulinum toxin substrate 2 [K07860]
  RAC3 (619066): ras-related C3 botulinum toxin substrate 3 [K07861]
  BLK (532587): tyrosine-protein kinase Blk [K08890; EC 2.7.10.2]
  DAPP1 (533156): dual adapter for phosphotyrosine and 3-phosphotyrosine and 3-phosphoinositide [K12229]
  PIK3AP1 (100138311): phosphoinositide 3-kinase adapter protein 1 [K12230]
  RASGRP3 (523745): ras guanyl-releasing protein 3 [K12362]
  FCGR2B (282229): low affinity immunoglobulin gamma Fc region receptor II-b precursor [K12560]
  INPPL1 (783833): phosphatidylinositol 3,4,5-trisphosphate 5-phosphatase 2 [K15909; EC 3.1.3.86]
  NFATC2 (530401): nuclear factor of activated T-cells, cytoplasmic 2 isoform X1 [K17332]
  NFATC3 (541127): nuclear factor of activated T-cells, cytoplasmic 3 [K17333]
  PRKCB (282325): protein kinase C beta type [K19662; EC 2.7.11.13]
  IFITM1 (353510): interferon-induced transmembrane protein 1 (9-27) [K19831]
  BANK1 (100299906): B-cell scaffold protein with ankyrin repeats [K26239]
